Organism: Lophotis ruficrista. Proteins placed by automatic annotation (unreviewed entries).

Sub-pathway: XMP from IMP
Step 1 of 1: IMP dehydrogenase (EC 1.1.1.205). Genes: Impdh2 (LOPRUF_R04802, A0A7K8KI87)
  IMP + NAD(+) + H2O = XMP + NADH + H(+) [RHEA:11708]

Pathway: XMP biosynthesis via de novo pathway (purine metabolism) in Lophotis ruficrista.
